Pathway: Virion - Hepatitis viruses - Nematolebias whitei (Rio pearlfish)
KEGG pathway nwh03272
Organism: Nematolebias whitei (Rio pearlfish) (Eukaryotes > Animals > Fishes > other Teleostei)
Derived from the reference map by orthology, which does not show that the pathway is active here.
Class: Genetic Information Processing > Information processing in viruses

Genes
* 119418859: dipeptidyl peptidase 4 [K01278; EC 3.4.14.5]
* dpp4 (119429038): dipeptidyl peptidase 4 [K01278; EC 3.4.14.5]
* egfra (119415174): epidermal growth factor receptor [K04361; EC 2.7.10.1]
* 119407795: claudin-19 [K06087]
* 119408199: putative claudin-24 [K06087]
* cldn15a (119408276): claudin-15a [K06087]
* cldn12 (119409408): LOW QUALITY PROTEIN: claudin-12 [K06087]
* 119410232: claudin-4-like [K06087]
* 119410773: claudin-19-like [K06087]
* 119410808: claudin-4 [K06087]
* 119410809: claudin-3-like [K06087]
* 119410810: claudin-like protein ZF-A89 [K06087]
* 119410811: claudin-4 [K06087]
* 119411351: claudin-8-like [K06087]
* cldn8.2 (119411352): claudin-8 [K06087]
* cldn8.1 (119411353): claudin-8 [K06087]
* 119411429: claudin-4-like [K06087]
* 119411430: claudin-4 [K06087]
* 119411431: claudin-4 [K06087]
* cldnj (119411432): claudin j [K06087]
* 119411433: claudin-4 [K06087]
* cldn19 (119411650): claudin-19 [K06087]
* cldn26 (119413395): putative claudin-24 [K06087]
* cldn5a (119413896): claudin 5a [K06087]
* cldn1 (119415040): claudin-1 [K06087]
* cldn15la (119415296): claudin 15-like a [K06087]
* cldn7a (119417088): claudin-7-A [K06087]
* 119418683: claudin-20-like isoform X1 [K06087]
* 119418874: claudin-10 [K06087]
* 119419063: claudin-14-like [K06087]
* 119419163: claudin-10-like [K06087]
* 119419982: claudin-4 [K06087]
* cldn28 (119419983): claudin-like protein ZF-A89 [K06087]
* 119419984: claudin-4-like [K06087]
* 119420105: claudin-7-A [K06087]
* 119420293: claudin-15 [K06087]
* cldn2 (119420398): claudin-2 [K06087]
* 119420518: claudin-3 [K06087]
* cldn3d (119420519): claudin 3d [K06087]
* 119420520: claudin-like protein ZF-A89 [K06087]
* 119420521: claudin-like protein ZF-A89 [K06087]
* cldnd (119420522): claudin-like protein ZF-A89 [K06087]
* 119420523: claudin-4 [K06087]
* cldni (119421334): claudin i [K06087]
* cldnk (119421695): claudin k [K06087]
* 119422785: claudin-9-like [K06087]
* cldn5b (119424687): claudin-5b [K06087]
* cldn23.1 (119424792): claudin 23a [K06087]
* 119425314: claudin-4 [K06087]
* 119426620: claudin-11-like [K06087]
* cldn11a (119427135): claudin-11a [K06087]
* cldn23l (119427301): claudin-23 [K06087]
* 119427865: claudin-20 [K06087]
* cldn10d (119428627): claudin-10 [K06087]
* 119428757: claudin-34-like [K06087]
* cldn10e (119429032): claudin-10 [K06087]
* 119429712: claudin-10-like [K06087]
* cldn34a (119430850): claudin-34 [K06087]
* oclnb (119413577): occludin [K06088]
* oclna (119424922): occludin [K06088]
* 119430551: occludin [K06088]
* hspg2 (119417454): basement membrane-specific heparan sulfate proteoglycan core protein [K06255]
* cd9a (119415711): CD9 molecule a [K06460]
* zgc:65811 (119422142): CD9 antigen isoform X1 [K06460]
* 119428447: CD9 antigen [K06460]
* cd63 (119416623): CD63 antigen [K06497]
* 119415799: CD81 antigen-like [K06508]
* cd81a (119423908): CD81 molecule a [K06508]
* lamp2 (119408403): lysosome-associated membrane glycoprotein 2 isoform X1 [K06528]
* spryd7b (119418908): SPRY domain-containing protein 7b [K06528]
* lamp1a (119422588): lysosome-associated membrane glycoprotein 1a [K06528]
* 119416414: LOW QUALITY PROTEIN: epithelial cell adhesion molecule-like [K06737]
* 119416415: epithelial cell adhesion molecule [K06737]
* tsg101a (119415578): tumor susceptibility 101a [K12183]
* chmp4ba (119412718): charged multivesicular body protein 4b [K12194]
* 119417685: charged multivesicular body protein 4b [K12194]
* 119408035: vacuolar protein-sorting-associated protein 4 [K12196]
* vps4b (119415070): vacuolar protein-sorting-associated protein 4 [K12196]
* vps4a (119416185): vacuolar protein-sorting-associated protein 4 [K12196]
* chmp1a (119416188): charged multivesicular body protein 1a [K12197]
* chmp1b (119420130): charged multivesicular body protein 1b [K12197]
* pdcd6ip (119425796): programmed cell death 6-interacting protein isoform X1 [K12200]
* ldlrb (119407592): low-density lipoprotein receptor [K12473]
* ldlra (119421499): low-density lipoprotein receptor [K12473]
* scarb1 (119424788): scavenger receptor class B member 1 [K13885]
* slc10a1 (119418326): solute carrier family 10 (sodium/bile acid cotransporter), member 1 [K14341]
* 119427580: solute carrier family 10 (sodium/bile acid cotransporter), member 1 [K14341]
* chmp7 (119413517): charged multivesicular body protein 7 [K15053]
* ist1 (119427626): vacuolar protein sorting-associated protein IST1 [K19476]
* tgoln2 (119413484): trans-Golgi network integral membrane protein [K27870]
